Rho GTPase-activating protein 5 (N-chimaerin, CHN1, UniProt Q17QN0)

Organism: Bos taurus

Regulation
D4-GDI, RHO activates (+) Rho GTPase-activating protein 5

Function
GTPase-activating protein for p21-rac and a phorbol ester receptor. Involved in the assembly of neuronal locomotor circuits as a direct effector of EPHA4 in axon guidance (By similarity).